L-tryptophan degradation via kynurenine pathway in Aspergillus indologenus CBS 114.80

Class: Amino-acid degradation. Proteins placed by automatic annotation (unreviewed entries).

Sub-pathway: L-kynurenine from L-tryptophan
Step 2 of 2: arylformamidase (EC 3.5.1.9). Genes: BP00DRAFT_363485 (A0A2V5IEJ7)
  N-formyl-L-kynurenine + H2O = L-kynurenine + formate + H(+) [RHEA:13009]
